Glycine, serine and threonine metabolism - Kluyvera intermedia
KEGG pathway kie00260
Organism: Kluyvera intermedia (Prokaryotes > Bacteria > Enterobacteria > Kluyvera)
Projected from a reference pathway through KEGG orthologs, so not all of it need apply to this organism.
Class: Metabolism > Amino acid metabolism

[Threonine biosynthesis, aspartate => homoserine => threonine (module M00018, complete in this genome)]
1. L-Aspartate => 4-Phospho-L-aspartate. ATP + L-Aspartate <=> ADP + 4-Phospho-L-aspartate (R00480, EC 2.7.2.4). Catalysed by aspartate kinase: lysC_1 (NCTC12125_01061), lysC_2 (NCTC12125_03473); bifunctional aspartokinase / homoserine dehydrogenase 1: thrA_2 (NCTC12125_03055); bifunctional aspartokinase / homoserine dehydrogenase 2: metL_2 (NCTC12125_03672).
2. 4-Phospho-L-aspartate => L-Aspartate 4-semialdehyde. L-Aspartate 4-semialdehyde + Orthophosphate + NADP+ <=> 4-Phospho-L-aspartate + NADPH + H+ (R02291, EC 1.2.1.11). Catalysed by aspartate-semialdehyde dehydrogenase: asd (NCTC12125_04218).
3. L-Aspartate 4-semialdehyde <=> L-Homoserine. L-Homoserine + NAD+ <=> L-Aspartate 4-semialdehyde + NADH + H+ (R01773, EC 1.1.1.3). Catalysed by bifunctional aspartokinase / homoserine dehydrogenase 1: thrA_2; bifunctional aspartokinase / homoserine dehydrogenase 2: metL_2. Alternatively: L-Homoserine + NADP+ <=> L-Aspartate 4-semialdehyde + NADPH + H+ (R01775, EC 1.1.1.3). Catalysed by bifunctional aspartokinase / homoserine dehydrogenase 1: thrA_2; bifunctional aspartokinase / homoserine dehydrogenase 2: metL_2.
4. L-Homoserine => O-Phospho-L-homoserine. ATP + L-Homoserine <=> ADP + O-Phospho-L-homoserine (R01771, EC 2.7.1.39). Catalysed by homoserine kinase: thrB (NCTC12125_03053).
5. O-Phospho-L-homoserine => L-Threonine. O-Phospho-L-homoserine + H2O <=> L-Threonine + Orthophosphate (R01466, EC 4.2.3.1). Catalysed by threonine synthase: thrC (NCTC12125_03052).

[Serine biosynthesis, glycerate-3P => serine (module M00020, complete in this genome)]
1. 3-Phospho-D-glycerate <=> 3-Phosphonooxypyruvate. 3-Phospho-D-glycerate + NAD+ <=> 3-Phosphonooxypyruvate + NADH + H+ (R01513, EC 1.1.1.95). Catalysed by D-3-phosphoglycerate dehydrogenase / 2-oxoglutarate reductase: serA (NCTC12125_04726).
2. 3-Phosphonooxypyruvate <=> O-Phospho-L-serine. O-Phospho-L-serine + 2-Oxoglutarate <=> 3-Phosphonooxypyruvate + L-Glutamate (R04173, EC 2.6.1.52). Catalysed by phosphoserine aminotransferase: serC (NCTC12125_02049).
3. O-Phospho-L-serine => L-Serine. O-Phospho-L-serine + H2O <=> L-Serine + Orthophosphate (R00582, EC 3.1.3.3). Catalysed by phosphoserine phosphatase: serB (NCTC12125_03068).

[Glycine cleavage system (module M00621, complete in this genome)]
1. Glycine + Lipoylprotein <=> [Protein]-S8-aminomethyldihydrolipoyllysine + CO2 (R03425, EC 1.4.4.2). Catalysed by glycine cleavage system P protein (glycine dehydrogenase): gcvP (NCTC12125_04736).
2. [Protein]-S8-aminomethyldihydrolipoyllysine + Tetrahydrofolate <=> Dihydrolipoylprotein + 5,10-Methylenetetrahydrofolate + Ammonia (R04125, EC 2.1.2.10). Catalysed by glycine cleavage system T protein (aminomethyltransferase): gcvT (NCTC12125_04734).
3. Dihydrolipoylprotein => Lipoylprotein. Dihydrolipoylprotein + NAD+ <=> Lipoylprotein + NADH + H+ (R03815, EC 1.8.1.4). Catalysed by dihydrolipoyl dehydrogenase: lpdA (NCTC12125_02917).
4. From the substrate of step 2: Glycine + Tetrahydrofolate => Ammonia + 5,10-Methylenetetrahydrofolate. Glycine + Tetrahydrofolate + NAD+ <=> 5,10-Methylenetetrahydrofolate + Ammonia + CO2 + NADH + H+ (R01221, EC 1.4.1.27). Catalysed by glycine cleavage system P protein (glycine dehydrogenase): gcvP; dihydrolipoyl dehydrogenase: lpdA; glycine cleavage system T protein (aminomethyltransferase): gcvT; glycine cleavage system H protein: gcvH (NCTC12125_04735).

[Further reactions]
  L-Aspartate 4-semialdehyde => L-2,4-Diaminobutanoate. L-Glutamate + L-Aspartate 4-semialdehyde <=> 2-Oxoglutarate + L-2,4-Diaminobutanoate (R06977, EC 2.6.1.76). Catalysed by diaminobutyrate-2-oxoglutarate transaminase: dat (NCTC12125_01062).
  Glycine <=> L-Serine. 5,10-Methylenetetrahydrofolate + Glycine + H2O <=> Tetrahydrofolate + L-Serine (R00945, EC 2.1.2.1). Catalysed by glycine hydroxymethyltransferase: glyA (NCTC12125_00173).
  L-Serine => Pyruvate. L-Serine <=> Pyruvate + Ammonia (R00220, EC 4.3.1.17, 4.3.1.19). Catalysed by L-serine dehydratase: sdaB (NCTC12125_04904), tdcG (NCTC12125_04517), sdaA (NCTC12125_00988); threonine dehydratase: tdcB (NCTC12125_04513), ilvA (NCTC12125_03626).
  L-2,4-Diaminobutanoate => 1,3-Diaminopropane. L-2,4-Diaminobutanoate <=> 1,3-Diaminopropane + CO2 (R07650, EC 4.1.1.86). Catalysed by L-2,4-diaminobutyrate decarboxylase: ddc (NCTC12125_01063).
  L-Threonine <=> Glycine. L-Threonine <=> Glycine + Acetaldehyde (R00751, EC 4.1.2.48). Catalysed by threonine aldolase: ltaE (NCTC12125_02102).
  Glycine <=> L-2-Amino-3-oxobutanoic acid. Acetyl-CoA + Glycine <=> CoA + L-2-Amino-3-oxobutanoic acid (R00371, EC 2.3.1.29). Catalysed by glycine C-acetyltransferase: kbl (NCTC12125_03943).
  Aminoacetone => Methylglyoxal. Aminoacetone + H2O + Oxygen <=> Methylglyoxal + Ammonia + Hydrogen peroxide (R02529, EC 1.4.3.21). Catalysed by primary-amine oxidase: maoA (NCTC12125_01355).
  Glycine <=> L-Allothreonine. L-Allothreonine <=> Glycine + Acetaldehyde (R06171, EC 4.1.2.48). Catalysed by threonine aldolase: ltaE.
  L-Allothreonine => L-2-Amino-3-oxobutanoic acid. L-Allothreonine + NADP+ <=> L-2-Amino-3-oxobutanoic acid + NADPH + H+ (R10851, EC 1.1.1.381). Catalysed by 3-hydroxy acid dehydrogenase / malonic semialdehyde reductase: ydfG (NCTC12125_01391).
  L-Threonine => 2-Oxobutanoate. L-Threonine <=> 2-Oxobutanoate + Ammonia (R00996, EC 4.3.1.19). Catalysed by threonine dehydratase: tdcB, ilvA.
  L-Threonine => L-2-Amino-3-oxobutanoic acid. L-Threonine + NAD+ <=> L-2-Amino-3-oxobutanoic acid + NADH + H+ (R01465, EC 1.1.1.103). Catalysed by threonine 3-dehydrogenase: tdh_3 (NCTC12125_03945).
  L-Serine <=> D-Serine (R00589, EC 5.1.1.10). Catalysed by amino-acid racemase: ygeA (NCTC12125_04824).
  D-Serine <=> Pyruvate. D-Serine <=> Pyruvate + Ammonia (R00221, EC 4.3.1.18). Catalysed by D-serine dehydratase: dsdA (NCTC12125_03815).
  L-Serine => Phosphatidylserine. CDP-diacylglycerol + L-Serine <=> CMP + Phosphatidylserine (R01800, EC 2.7.8.8). Catalysed by CDP-diacylglycerol---serine O-phosphatidyltransferase: pssA (NCTC12125_00127).
  L-Serine => L-Tryptophan. L-Serine + Indoleglycerol phosphate <=> L-Tryptophan + D-Glyceraldehyde 3-phosphate + H2O (R02722, EC 4.2.1.20). Catalysed by tryptophan synthase alpha chain: trpA (NCTC12125_01632); tryptophan synthase beta chain: trpB (NCTC12125_01631).
  D-Glycerate <=> Hydroxypyruvate. D-Glycerate + NAD+ <=> Hydroxypyruvate + NADH + H+ (R01388, EC 1.1.1.81). Catalysed by glyoxylate/hydroxypyruvate/2-ketogluconate reductase: ghrB (NCTC12125_04001); glyoxylate/hydroxypyruvate reductase: ghrA_1 (NCTC12125_01863).
  D-Glycerate <=> Hydroxypyruvate. D-Glycerate + NADP+ <=> Hydroxypyruvate + NADPH + H+ (R01392, EC 1.1.1.79, 1.1.1.81). Catalysed by glyoxylate/hydroxypyruvate/2-ketogluconate reductase: ghrB; glyoxylate/hydroxypyruvate reductase: ghrA_1.
  D-Glycerate => 2-Phospho-D-glycerate. D-Glycerate + ATP <=> 2-Phospho-D-glycerate + ADP (R08572, EC 2.7.1.165). Catalysed by glycerate 2-kinase: glxK_3 (NCTC12125_04918), glxK_1 (NCTC12125_04508).
  2-Phospho-D-glycerate <=> 3-Phospho-D-glycerate (R01518, EC 5.4.2.11, 5.4.2.12). Catalysed by 2,3-bisphosphoglycerate-dependent phosphoglycerate mutase: gpmA (NCTC12125_02235); 2,3-bisphosphoglycerate-independent phosphoglycerate mutase: gpmI (NCTC12125_03949); 2,3-bisphosphoglycerate-dependent phosphoglycerate mutase: cobC_2 (NCTC12125_03061).

[Modules complete in this genome]
  Serine biosynthesis, glycerate-3P => serine (M00020)
  Threonine biosynthesis, aspartate => homoserine => threonine (M00018)
  Glycine cleavage system (M00621)
